Myo-inositol degradation into D-glucuronate in Naganishia liquefaciens

Class: Polyol metabolism. Proteins placed by automatic annotation (unreviewed entries).

Sub-pathway: D-glucuronate from myo-inositol
Step 1 of 1: inositol oxygenase (EC 1.13.99.1). Genes: NliqN6_4403 (A0A8H3YHW3)
  myo-inositol + O2 = D-glucuronate + H2O + H(+) [RHEA:23696]
